L-cysteine biosynthesis in Streptococcus anginosus subsp. whileyi CCUG 39159

Class: Amino-acid biosynthesis. Proteins placed by automatic annotation (unreviewed entries).

Sub-pathway: L-cysteine from L-serine
Step 1 of 2: serine O-acetyltransferase (EC 2.3.1.30). Genes: cysE (HMPREF1043_0835, I0SHL8)
  L-serine + acetyl-CoA = O-acetyl-L-serine + CoA [RHEA:24560]
Step 2 of 2: cysteine synthase (EC 2.5.1.47). Genes: cysK (HMPREF1043_0302, I0SHB5)
  O-acetyl-L-serine + hydrogen sulfide = L-cysteine + acetate [RHEA:14829]
